AGORA2 Bacillus subtilis subsp subtilis 516 BAMY 102 633920 16710904: Terpenoid backbone biosynthesis
Organism: Bacillus subtilis subsp subtilis 516 BAMY 102 633920 16710904
15 reactions and 10 genes.

1. 1-deoxy-D-xylulose 5-phosphate synthase, EC 4.1.3.37
   Glyceraldehyde 3-phosphate + H+ + Pyruvate -> CO2 + 1-deoxy-D-xylulose 5-phosphate  (cytosol)
   Genes: ADB62_RS17705

2. 1-deoxy-D-xylulose reductoisomerase, reversible, EC 1.1.1.267
   1-deoxy-D-xylulose 5-phosphate + H+ + NADPH <-> 2-C-methyl-D-erythritol 4-phosphate + NADP+  (cytosol)
   Genes: ADB62_RS02895

3. 2-C-methyl-D-erythritol 4-phosphate cytidylyltransferase, EC 2.7.7.60
   2-C-methyl-D-erythritol 4-phosphate + CTP + H+ -> 4-(cytidine 5-diphospho)-2-C-methyl-D-erythritol + Diphosphate  (cytosol)
   Genes: ADB62_RS06930 or ADB62_RS05055

4. 4-(cytidine 5-diphospho)-2-C-methyl-D-erythritol kinase, EC 2.7.1.148
   4-(cytidine 5-diphospho)-2-C-methyl-D-erythritol + ATP -> 2-phospho-4-(cytidine 5-diphospho)-2-C-methyl-D-erythritol + ADP + H+  (cytosol)
   Genes: ADB62_RS04905

5. 2-C-methyl-D-erythritol 2,4-cyclodiphosphate synthase, EC 4.6.1.12
   2-phospho-4-(cytidine 5-diphospho)-2-C-methyl-D-erythritol -> 2-C-methyl-D-erythritol 2,4-cyclodiphosphate + CMP  (cytosol)
   Genes: ADB62_RS05060

6. 2C-methyl-D-erythritol 2,4 cyclodiphosphate dehydratase, EC 1.17.7.1
   2-C-methyl-D-erythritol 2,4-cyclodiphosphate + NADH -> 1-hydroxy-2-methyl-2-(E)-butenyl 4-diphosphate + H2O + NAD+  (cytosol)
   Genes: ADB62_RS17300

7. 1-hydroxy-2-methyl-2-(E)-butenyl 4-diphosphate reductase (dmpp), EC 1.17.1.2
   1-hydroxy-2-methyl-2-(E)-butenyl 4-diphosphate + H+ + NADH -> Dimethylallyl diphosphate + H2O + NAD+  (cytosol)
   Genes: ADB62_RS17255

8. 4-hydroxy-3-methylbut-2-enyl diphosphate reductase (NADP), reversible, EC 1.17.1.2
   1-hydroxy-2-methyl-2-(E)-butenyl 4-diphosphate + H+ + NADPH <-> Dimethylallyl diphosphate + H2O + NADP+  (cytosol)
   Genes: ADB62_RS17255

9. 1-hydroxy-2-methyl-2-(E)-butenyl 4-diphosphate reductase (ipdp), EC 1.17.1.2
   1-hydroxy-2-methyl-2-(E)-butenyl 4-diphosphate + H+ + NADH -> H2O + Isopentenyl diphosphate + NAD+  (cytosol)
   Genes: ADB62_RS17255

10. geranylgeranyltranstransferase, EC 2.5.1.81
   2-trans,6-trans,10-trans-geranylgeranyl diphosphate(3-) + Isopentenyl diphosphate -> all-trans-Pentaprenyl diphosphate + Diphosphate  (cytosol)
   Genes: ADB62_RS18465 or ADB62_RS18455

11. trans-pentaprenyltranstransferase, EC 2.5.1.90
   Isopentenyl diphosphate + all-trans-Pentaprenyl diphosphate -> all-trans-Hexaprenyl diphosphate + Diphosphate  (cytosol)
   Genes: ADB62_RS18465 or ADB62_RS18455

12. trans-hexaprenyltranstransferase, EC 2.5.1.30
   all-trans-Hexaprenyl diphosphate + Isopentenyl diphosphate -> all-trans-Heptaprenyl diphosphate + Diphosphate  (cytosol)
   Genes: ADB62_RS18465 and ADB62_RS18455

13. all-trans-Heptaprenyltransferase, EC 2.5.1.90
   all-trans-Heptaprenyl diphosphate + Isopentenyl diphosphate -> all-trans-Octaprenyl diphosphate + Diphosphate  (cytosol)

14. prenyl transferase, EC 2.5.1.30
   Farnesyl diphosphate + 4 Isopentenyl diphosphate -> all-trans-Heptaprenyl diphosphate + 4 Diphosphate  (cytosol)

15. isopentenyl-diphosphateNAD(P)+ oxidoreductase, EC 1.17.1.2
   1-hydroxy-2-methyl-2-(E)-butenyl 4-diphosphate + H+ + NADPH -> H2O + Isopentenyl diphosphate + NADP+  (cytosol)
   Genes: ADB62_RS17255

Genes: ADB62_RS04905, ADB62_RS17255, ADB62_RS02895, ADB62_RS17705, ADB62_RS18465, ADB62_RS18455, ADB62_RS17300, ADB62_RS05060, ADB62_RS06930, ADB62_RS05055